DTTP biosynthesis in Brucella cytisi

Class: Pyrimidine metabolism. Proteins placed by automatic annotation (unreviewed entries).

Member: thymidylate synthase (EC 2.1.1.45). Genes: thyA (BLA27_00420, A0A1J6I8K4)
  dUMP + (6R)-5,10-methylene-5,6,7,8-tetrahydrofolate = 7,8-dihydrofolate + dTMP [RHEA:12104]
